# Protein biosynthesis > ribosome biogenesis > large ribosomal subunit (LSU) > LSU proteome > component RPL11

Organism: Micromonas commoda
Source: MapMan bin assignment (PLAZA 5.0)

Genes assigned to this bin (1):
- MCO01G342

Identifier: 17.1.2.1.11
Parent bin: Protein biosynthesis > ribosome biogenesis > large ribosomal subunit (LSU) > LSU proteome
